Organism: Halolamina pelagica. Proteins placed by automatic annotation (unreviewed entries).

Sub-pathway: UDP-N-acetyl-alpha-D-glucosamine from N-acetyl-alpha-D-glucosamine 1-phosphate
Step 1 of 1: UDP-N-acetylglucosamine diphosphorylase (EC 2.7.7.23); glucosamine-1-phosphate N-acetyltransferase (EC 2.3.1.157). Genes: glmU_3 (SY89_00168, A0A0P7GVA3), SAMN05216277_11522 (A0A1I5UXQ6)
  N-acetyl-alpha-D-glucosamine 1-phosphate + UTP + H(+) = UDP-N-acetyl-alpha-D-glucosamine + diphosphate [RHEA:13509]
  alpha-D-glucosamine 1-phosphate + acetyl-CoA = N-acetyl-alpha-D-glucosamine 1-phosphate + CoA + H(+) [RHEA:13725]

Pathway: UDP-N-acetyl-alpha-D-glucosamine biosynthesis (nucleotide-sugar biosynthesis) in Halolamina pelagica.
